Glycerol degradation via glycerol kinase pathway in Actinoplanes campanulatus

Class: Polyol metabolism. Proteins placed by automatic annotation (unreviewed entries).

Sub-pathway: sn-glycerol 3-phosphate from glycerol
Step 1 of 1: glycerol kinase (EC 2.7.1.30). Genes: glpK (FHR83_002810, A0A7W5AF26), glpK (FHR83_002807, A0A7W5AG27), glpK (FHR83_003912, A0A7W5AH57), glpK (FHR83_003914, A0A7W5AHW5)
  glycerol + ATP = sn-glycerol 3-phosphate + ADP + H(+) [RHEA:21644]
